A KEGG organism pathway
Organism: Sanguibacter biliveldensis (Prokaryotes > Bacteria > Actinomycetota > Sanguibacter)
Derived from the reference map by orthology, which does not show that the pathway is active here.
Only part of this genome's gene assignments is listed here.

Reaction sequence 1
(1) L-Serine => O-Acetyl-L-serine. L-Serine + Acetyl-CoA <=> O-Acetyl-L-serine + CoA (R00586, EC 2.3.1.30). Catalysed by serine O-acetyltransferase: cysE (SANBI_002404).
(2) O-Acetyl-L-serine + Hydrogen sulfide => L-Cysteine. O-Acetyl-L-serine + Hydrogen sulfide <=> L-Cysteine + Acetate (R00897, EC 2.5.1.47). Catalysed by cysteine synthase: cysK (SANBI_002403).

Further reactions
O-Succinyl-L-homoserine + Hydrogen sulfide => Succinate + L-Homocysteine. O-Succinyl-L-homoserine + Hydrogen sulfide <=> L-Homocysteine + Succinate (R01288, EC 2.5.1.48, 2.5.1.-). Catalysed by cystathionine gamma-synthase: SANBI_001103; O-succinylhomoserine sulfhydrylase: SANBI_003413.
Hydrogen sulfide => Polysulfide. n Hydrogen sulfide + n Quinone <=> Polysulfide + n Hydroquinone (R10152, EC 1.8.5.4). Catalysed by sulfide:quinone oxidoreductase: SANBI_002015.
Thiosulfate => Sulfite. Thiosulfate + Cyanide ion <=> Sulfite + Thiocyanate (R01931, EC 2.8.1.1). Catalysed by thiosulfate/3-mercaptopyruvate sulfurtransferase: SANBI_002850.
L-Homoserine => O-Succinyl-L-homoserine. Succinyl-CoA + L-Homoserine <=> CoA + O-Succinyl-L-homoserine (R01777, EC 2.3.1.46). Catalysed by homoserine O-acetyltransferase/O-succinyltransferase: SANBI_003164.
Alkanesulfonate => Sulfite. Alkanesulfonate + Reduced FMN + Oxygen <=> Aldehyde + FMN + Sulfite + H2O (R07210, EC 1.14.14.5). Catalysed by FMN reductase: SANBI_000207, SANBI_001830; alkanesulfonate monooxygenase: SANBI_003371.
Methanesulfonic acid => Sulfite. Methanesulfonic acid + Reduced FMN + Oxygen <=> FMN + Sulfite + H2O + Formaldehyde (R10206, EC 1.14.14.34, 1.14.14.5). Catalysed by FMN reductase: SANBI_000207, SANBI_001830; alkanesulfonate monooxygenase: SANBI_003371.

This pathway is Sulfur metabolism - Sanguibacter biliveldensis.
KEGG pathway sbil00920
Class: Metabolism > Energy metabolism

Modules complete in this genome
Cysteine biosynthesis, serine => cysteine (M00021)
